One subsystem of KBase model GCF_000204925.1, a genome-scale metabolic model of Metallosphaera cuprina Ar-4: 10 reactions and 9 genes.
The model file names no subsystems; reactions are grouped by the subsystem or pathway that their identifiers have in BiGG, VMH, KEGG or MetaCyc, so a group may be only a fragment of its pathway.

1. 5-Amino-2-oxopentanoate:2-oxoglutarate aminotransferase, EC 2.6.1.9
   2-Oxoglutarate + L-histidinol-phosphate ⇌ L-Glutamate + imidazole acetol-phosphate  (cytosol)
   Genes: hisC

2. 1-(5-phospho-D-ribosyl)-ATP:diphosphate phospho-alpha-D-ribosyl-transferase, EC 2.4.2.17
   ATP + PRPP → PPi + H+ + Phosphoribosyl-ATP  (cytosol)
   Genes: hisG

3. Phosphoribosyl-ATP pyrophosphohydrolase, EC 3.6.1.31
   H2O + Phosphoribosyl-ATP → PPi + 2 H+ + Phosphoribosyl-AMP  (cytosol)
   Genes: hisI and hisE

4. 1-(5-phospho-D-ribosyl)-AMP 1,6-hydrolase, EC 3.5.4.19
   H2O + Phosphoribosyl-AMP ⇌ phosphoribosylformiminoaicar-phosphate  (cytosol)
   Genes: hisI and hisE

5. N-(5'-Phospho-D-ribosylformimino)-5-amino-1- (5''-phospho-D-ribosyl)-4-imidazolecarboxamide ketol-isomerase, EC 5.3.1.16
   H+ + phosphoribosylformiminoaicar-phosphate ⇌ phosphoribulosylformimino-AICAR-phosphate  (cytosol)
   Genes: hisA

6. Imidazole-glycerol-3-phosphate synthase, EC 2.4.2.-, 4.1.3.-, 4.3.2.10
   L-Glutamine + phosphoribulosylformimino-AICAR-phosphate → L-Glutamate + 2 H+ + D-erythro-imidazol-glycerol-phosphate + AICAR  (cytosol)
   Genes: hisF and hisH

7. D-erythro-1-(Imidazol-4-yl)glycerol 3-phosphate hydro-lyase, EC 4.2.1.19
   D-erythro-imidazol-glycerol-phosphate → H2O + imidazole acetol-phosphate  (cytosol)
   Genes: hisBd

8. L-Histidinol-phosphate phosphohydrolase, EC 3.1.3.15
   H2O + L-histidinol-phosphate → Phosphate + L-Histidinol  (cytosol)

9. L-Histidinol:NAD+ oxidoreductase, EC 1.1.1.23
   NAD + L-Histidinol ⇌ NADH + H+ + L-Histidinal  (cytosol)
   Genes: hisD

10. L-Histidinal:NAD+ oxidoreductase, EC 1.1.1.23
   H2O + NAD + L-Histidinal → NADH + 2 H+ + L-Histidine  (cytosol)
   Genes: hisD

Genes: hisC, hisG, hisD, hisI, hisE, hisA, hisF, hisH, hisBd

Subsystem: Histidine metabolism